Organism: Solanum lycopersicum
Source: MapMan bin assignment (PLAZA 5.0)

Complex/Cyclosome (APC/C)-dependent ubiquitination (15):
ccs52A cdc20-1 LOC101243993 LOC101244602 LOC101255653 LOC101257937 LOC101260121 LOC101260887 LOC101261990 LOC101266186 LOC101267195 Solyc03g061600.4 Solyc06g048460.2 Solyc06g072830.4 Solyc08g067190.4

MapMan bin: Cell cycle organisation > mitosis and meiosis > metaphase to anaphase transition
Identifier: 13.3.3
Parent bin: Cell cycle organisation > mitosis and meiosis
Child terms with annotated genes: Cell cycle organisation > mitosis and meiosis > metaphase to anaphase transition > Anaphase-Promoting Complex/Cyclosome (APC/C)-dependent ubiquitination (15)
